Ubiquinone biosynthesis in Strix nigrolineata

Class: Cofactor biosynthesis. Proteins placed by automatic annotation (unreviewed entries).

Member: 4-hydroxybenzoate polyprenyltransferase (EC 2.5.1.39). Genes: Ubiad1 (CICNIG_R01799, A0A7K8VCB3)
  all-trans-decaprenyl diphosphate + 4-hydroxybenzoate = 4-hydroxy-3-(all-trans-decaprenyl)benzoate + diphosphate [RHEA:44564]
  menadiol + (2E,6E,10E)-geranylgeranyl diphosphate = menaquinol-4 + diphosphate [RHEA:74083]
Other members. Genes: Coq9 (CICNIG_R00317, A0A7K8VUU6), Coq8a (CICNIG_R03223, A0A7K8VVE0)
